# Cell division > meiotic recombination > meiotic crossover > class II interference-insensitive crossover pathway > MUS81-independent pathway > endonuclease (FAN1)

Organism: Chenopodium quinoa
Source: MapMan bin assignment (MapMan store resource 546)

Genes assigned to this bin (2):
- aur62031390-ra
- aur62021147-ra

Identifier: 13.3.5.2.2.1
Parent bin: Cell division > meiotic recombination > meiotic crossover > class II interference-insensitive crossover pathway > MUS81-independent pathway
